Ligand: TPSB2
Organism: Bos taurus

Receptors in cell-cell communication lists:
1. F2RL1 (Proteinase-activated receptor 2): listed by ConnectomeDB2025; inferred from the human pair; PMID 9020112